One subsystem of phaeogem Schizocladia ischiensis, a genome-scale metabolic model of Schizocladia ischiensis: 5 reactions and 11 genes.

- 5-formimidoyltetrahydrofolate + 2 H+ ⇌ ammonium + a 5,10-methenyltetrahydrofolate in the cytosol. formimidoyltetrahydrofolate cyclodeaminase, encoded by S_ischiensis_contig3_9615_1.
- a 5,10-methenyltetrahydrofolate + H2O ⇌ an N10-formyltetrahydrofolate + H+ in the cytosol. 5,10-Methenyltetrahydrofolate 5-hydrolase(decyclizing), encoded by (S_ischiensis_contig48_13740_1) or (S_ischiensis_contig29_8674_1) or (S_ischiensis_contig33_10493_1) or (S_ischiensis_contig38_11631_1).
- an N10-formyltetrahydrofolate + H2O → a tetrahydrofolate + formate + H+ in the cytosol. 10-Formyltetrahydrofolate amidohydrolase, encoded by S_ischiensis_contig7_18337_1.
- formate + NAD+ ⇌ CO2 + NADH in the cytosol. Formate:NAD+ oxidoreductase, encoded by S_ischiensis_contig25_7707_1.
- H+ + H2O + guanine → ammonium + xanthine in the cytosol. Guanine aminohydrolase, encoded by (S_ischiensis_contig6_16321_1) or (S_ischiensis_contig4_11821_1) or (S_ischiensis_contig85_20108_1) or (S_ischiensis_contig1_618_1).

Subsystem: purine nucleobases degradation I (anaerobic)